Ascorbate and aldarate metabolism in Seriola lalandi dorsalis
Subsystem of 1841481 (GEMsforTrophicLevels), a genome-scale metabolic model of Seriola lalandi dorsalis. It holds 16 reactions and 15 genes.

- hydroxide + monodehydroascorbate → dehydroascorbic acid + H2O in the cytosol. HMR_6393, no gene assigned. PMID 11160563.
- ascorbate + lipoic acid ⇌ dehydroascorbic acid + dihydrolipoate in the cytosol. HMR_6394 (EC 1.8.5.-), no gene assigned. PMID 11160563.
- dehydroascorbic acid + H+ + NADPH → ascorbate + NADP+ in the cytosol. HMR_6396, encoded by glrx2 or glrx.
- ascorbate + 2 H+ + 2 O2- → dehydroascorbic acid + 2 H2O2 in the cytosol. HMR_8619, no gene assigned.
- dehydroascorbic acid + 2 GSH → ascorbate + GSSG in the cytosol. HMR_8620, no gene assigned.
- dehydroascorbic acid + H2O → 2,3-diketo-L-gulonate in the cytosol. HMR_8621, no gene assigned.
- 2,3-diketo-L-gulonate + H2O → CO2 + L-lyxonate in the cytosol. HMR_8622, no gene assigned.
- 2,3-diketo-L-gulonate + H2O → CO2 + L-xylonate in the cytosol. HMR_8623, no gene assigned.
- 2,3-diketo-L-gulonate + H2O2 → 2 H+ + oxalate + threonate in the cytosol. HMR_8624, no gene assigned.
- 2,3-diketo-L-gulonate + H2O → H+ + L-erythrulose + oxalate in the cytosol. HMR_8625, no gene assigned.
- H2O + lipoyllysine ⇌ lipoic acid + lysine in the cytosol. HMR_6405 (EC 3.1.1.13), encoded by lipf or LOC111650144 or LOC111650143 or LOC111650145 or LOC111646397. PMID 2502979.
- D-glucurono-6,3-lactone + H2O ⇌ glucuronate + H+ in the endoplasmic reticulum. HMR_8345, no gene assigned.
- H2O + L-gulono-1,4-lactone ⇌ H+ + L-gulonate in the endoplasmic reticulum. HMR_8346, encoded by rgn.
- D-glucurono-6,3-lactone + H+ + NADPH ⇌ L-gulono-1,4-lactone + NADP+ in the cytosol. HMR_8348, no gene assigned.
- D-glucurono-6,3-lactone + 2 H2O + NAD+ → D-glucarate + 3 H+ + NADH in the cytosol. HMR_8349 (EC 1.2.1.3), encoded by LOC111664168 or LOC111665468 or LOC111665465 or aldh3a2b or aldh7a1 or aldh9a1a.1 or aldh9a1b.
- ATP + glucuronate ⇌ ADP + D-glucuronate 1-phosphate in the cytosol. ATP:D-glucuronate 1-phosphotransferase (EC 2.7.1.43), no gene assigned.

Genes: glrx2, glrx, lipf, LOC111650144, LOC111650143, LOC111650145, LOC111646397, rgn, LOC111664168, LOC111665468, LOC111665465, aldh3a2b, aldh7a1, aldh9a1a.1, aldh9a1b